MapMan bin: Protein modification > glycosylation > O-linked glycosylation > hydroxyproline O-linked glycosylation > hydroxyproline-O-arabinosyltransferase (HPAT)
Species: Capsicum annuum
Database: MapMan bin assignment (PLAZA 5.0)
Identifier: 18.1.2.1.1
Parent bin: Protein modification > glycosylation > O-linked glycosylation > hydroxyproline O-linked glycosylation

Genes assigned to this bin (3):
- CAN.G1739.1
- CAN.G669.7
- CAN.G709.2
